# Methane metabolism - Rhodophyticola sp. CCM32
KEGG pathway boo00680
Organism: Rhodophyticola sp. CCM32 (Prokaryotes > Bacteria > Alphaproteobacteria > Rhodophyticola)
Genes are placed on KEGG's reference pathway by orthology. The organism may not use every step.
Class: Metabolism > Energy metabolism

Methane is metabolized principally by methanotrophs and methanogens in the global carbon cycle. Methanotrophs consume methane as the only source of carbon, while methanogens produce methane as a metabolic byproduct. Methylotrophs, which are microorganisms that can obtain energy for growth by oxidizing one-carbon compounds, such as methanol and methane, are situated between methanotrophs and methanogens. Methanogens can obtain energy for growth by converting a limited number of substrates to methane under anaerobic conditions. Three types of methanogenic pathways are known: CO2 to methane, methanol to methane, and acetate to methane. Methanogens use 2-mercaptoethanesulfonate (CoM; coenzyme M) as the terminal methyl carrier in methanogenesis and have four enzymes for CoM biosynthesis. Coenzyme B-Coenzyme M heterodisulfide reductase (Hdr), requiring for the final reaction steps of methanogenic pathway, is divided into two types: cytoplasmic HdrABC in most methanogens and membrane-bound HdrED in Methanosarcina species. In methanotrophs and methyltrophs methane is oxidized to form formaldehyde, which is at the diverging point for further oxidation to CO2 for energy source and assimilation for biosynthesis. There are three pathways that convert formaldehyde to C2 or C3 compounds: serine pathway, ribulose monophosphate pathway, and xylulose monophosphate pathway. The first two pathways are found in prokaryotes and the third is found in yeast. As a special case of methylotrophs, various amines can be used as carbon sources in trimethylamine metabolism.

Serine biosynthesis, glycerate-3P => serine (module M00020, complete in this genome):
1. 3-Phospho-D-glycerate => 3-Phosphonooxypyruvate. 3-Phospho-D-glycerate + NAD+ <=> 3-Phosphonooxypyruvate + NADH + H+ (R01513, EC 1.1.1.95). Catalysed by D-3-phosphoglycerate dehydrogenase / 2-oxoglutarate reductase: E2K80_11915, E2K80_15440.
2. 3-Phosphonooxypyruvate => O-Phospho-L-serine. O-Phospho-L-serine + 2-Oxoglutarate <=> 3-Phosphonooxypyruvate + L-Glutamate (R04173, EC 2.6.1.52). Catalysed by phosphoserine aminotransferase: E2K80_15435.
3. O-Phospho-L-serine => L-Serine. O-Phospho-L-serine + H2O <=> L-Serine + Orthophosphate (R00582, EC 3.1.3.3). Catalysed by phosphoserine phosphatase: serB (E2K80_15860).

Formaldehyde assimilation, serine pathway (module M00346, partly present):
1. Glycine => L-Serine. 5,10-Methylenetetrahydrofolate + Glycine + H2O <=> Tetrahydrofolate + L-Serine (R00945, EC 2.1.2.1). Catalysed by glycine hydroxymethyltransferase: E2K80_11145.
2. L-Serine => Hydroxypyruvate. L-Serine + Glyoxylate <=> Hydroxypyruvate + Glycine (R00588, EC 2.6.1.45). Catalysed by alanine-glyoxylate transaminase / serine-glyoxylate transaminase / serine-pyruvate transaminase: E2K80_08985.
3. Hydroxypyruvate => D-Glycerate. Reaction R01388. No gene is listed for this step.
4. D-Glycerate => 2-Phospho-D-glycerate. D-Glycerate + ATP <=> 2-Phospho-D-glycerate + ADP (R08572, EC 2.7.1.165). Catalysed by glycerate 2-kinase: E2K80_04025.
5. 2-Phospho-D-glycerate <=> Phosphoenolpyruvate. 2-Phospho-D-glycerate <=> Phosphoenolpyruvate + H2O (R00658, EC 4.2.1.11). Catalysed by enolase 1/2/3: E2K80_08380.
6. Phosphoenolpyruvate => Oxaloacetate. Reaction R00345. No gene is listed for this step.
7. Oxaloacetate => (S)-Malate. (S)-Malate + NAD+ <=> Oxaloacetate + NADH + H+ (R00342, EC 1.1.1.37). Catalysed by malate dehydrogenase: mdh (E2K80_01995).
8. (S)-Malate => L-Malyl-CoA. Reaction R01256. No gene is listed for this step.
9. L-Malyl-CoA => Glyoxylate. L-Malyl-CoA <=> Acetyl-CoA + Glyoxylate (R00473, EC 4.1.3.24). Catalysed by malyl-CoA/(S)-citramalyl-CoA lyase: E2K80_13755.
10. Glyoxylate => Glycine. Reaction R00588 (E2K80_08985), as in step 2 of module M00346.

Formaldehyde assimilation, ribulose monophosphate pathway (module M00345, partly present):
1. D-Ribulose 5-phosphate + Formaldehyde => D-arabino-Hex-3-ulose 6-phosphate. Reaction R05338. No gene is listed for this step.
2. D-arabino-Hex-3-ulose 6-phosphate <=> D-Fructose 6-phosphate (R05339, EC 5.3.1.27). Catalysed by 6-phospho-3-hexuloisomerase: E2K80_03625.
3. D-Fructose 6-phosphate => D-Fructose 1,6-bisphosphate. ATP + D-Fructose 6-phosphate <=> ADP + D-Fructose 1,6-bisphosphate (R00756, EC 2.7.1.11). Catalysed by 6-phosphofructokinase 2: E2K80_12790.
4. D-Fructose 1,6-bisphosphate <=> D-Glyceraldehyde 3-phosphate. D-Fructose 1,6-bisphosphate <=> Glycerone phosphate + D-Glyceraldehyde 3-phosphate (R01068, EC 4.1.2.13). Catalysed by fructose-bisphosphate aldolase, class I: E2K80_02890; fructose-bisphosphate aldolase, class II: E2K80_00605.

Further reactions:
  Acetate <=> Acetyl phosphate. ATP + Acetate <=> ADP + Acetyl phosphate (R00315, EC 2.7.2.1). Catalysed by acetate kinase: E2K80_03480.
  Acetate <=> Acetyl-CoA. ATP + Acetate + CoA <=> AMP + Diphosphate + Acetyl-CoA (R00235, EC 6.2.1.1). Catalysed by acetyl-CoA synthetase: acs (E2K80_00675), E2K80_01165.
  (2R)-3-Sulfolactate => 3-Sulfopyruvate. (2R)-3-Sulfolactate + NAD+ <=> 3-Sulfopyruvate + NADH + H+ (R07136, EC 1.1.1.37). Catalysed by malate dehydrogenase: mdh.
  Trimethylamine => 2-(Methylthio)ethanesulfonate. Trimethylamine + Coenzyme M <=> 2-(Methylthio)ethanesulfonate + Dimethylamine (R09124, EC 2.1.1.250). Catalysed by trimethylamine---corrinoid protein Co-methyltransferase: E2K80_00210, E2K80_09285, E2K80_12325.
  D-Fructose 1,6-bisphosphate => D-Fructose 6-phosphate. D-Fructose 1,6-bisphosphate + H2O <=> D-Fructose 6-phosphate + Orthophosphate (R00762, EC 3.1.3.11). Catalysed by fructose-1,6-bisphosphatase II / sedoheptulose-1,7-bisphosphatase: glpX (E2K80_11175).
  L-Serine => 5,10-Methylenetetrahydromethanopterin. L-Serine + 5,6,7,8-Tetrahydromethanopterin <=> 5,10-Methylenetetrahydromethanopterin + Glycine + H2O (R09099, EC 2.1.2.1). Catalysed by glycine hydroxymethyltransferase: E2K80_11145.
  2-Phospho-D-glycerate <=> 3-Phospho-D-glycerate (R01518, EC 5.4.2.12). Catalysed by 2,3-bisphosphoglycerate-independent phosphoglycerate mutase: E2K80_15390.
  Formate => CO2. Formate + NAD+ <=> H+ + CO2 + NADH (R00519, EC 1.17.1.9). Catalysed by formate dehydrogenase major subunit: E2K80_18110.
  S-(Hydroxymethyl)glutathione => S-Formylglutathione. S-(Hydroxymethyl)glutathione + NAD+ <=> S-Formylglutathione + NADH + H+ (R06983, EC 1.1.1.284). Catalysed by S-(hydroxymethyl)glutathione dehydrogenase / alcohol dehydrogenase: E2K80_05875, E2K80_16180.
  S-Formylglutathione => Formate. S-Formylglutathione + H2O <=> Formate + Glutathione (R00527, EC 3.1.2.12). Catalysed by S-formylglutathione hydrolase: fghA (E2K80_16210).
  Methylamine => N-Methyl-L-glutamate. Methylamine + L-Glutamate <=> Ammonia + N-Methyl-L-glutamate (R01586, EC 2.1.1.21). Catalysed by methylamine---glutamate N-methyltransferase subunit C: E2K80_10760.
  N-Methyl-L-glutamate => Formaldehyde. N-Methyl-L-glutamate + Acceptor + H2O <=> L-Glutamate + Formaldehyde + Reduced acceptor (R00609, EC 1.5.99.5). Catalysed by methylglutamate dehydrogenase subunit A: E2K80_08915; methylglutamate dehydrogenase subunit B: E2K80_08920; methylglutamate dehydrogenase subunit C: E2K80_08925; methylglutamate dehydrogenase subunit D: E2K80_08930.

Modules complete in this genome:
  Serine biosynthesis, glycerate-3P => serine (M00020)
